A KEGG organism pathway
Organism: Streptococcus oriscaviae (Prokaryotes > Bacteria > Bacilli > Streptococcus)
Derived from the reference map by orthology, which does not show that the pathway is active here.

Genes
* secY2 (INT76_01890): accessory Sec system protein translocase subunit SecY2 [K03076]
* secY (INT76_06430): preprotein translocase subunit SecY [K03076]
* secE (INT76_08175): preprotein translocase subunit SecE [K03073]
* secG (INT76_10325): preprotein translocase subunit SecG [K03075]
* yajC (INT76_08255): preprotein translocase subunit YajC [K03210]
* INT76_10665: preprotein translocase subunit YajC [K03210]
* INT76_08020: membrane protein insertase YidC [K03217]
* yidC (INT76_09825): membrane protein insertase YidC [K03217]
* secA2 (INT76_01870): accessory Sec system translocase SecA2 [K03070; EC 7.4.2.8]
* secA (INT76_05150): preprotein translocase subunit SecA [K03070; EC 7.4.2.8]
* ffh (INT76_01600): signal recognition particle protein [K03106; EC 3.6.5.4]
* ffs (INT76_07805): signal recognition particle sRNA small type [K01983]
* ftsY (INT76_02635): signal recognition particle-docking protein FtsY [K03110]
* lepB (INT76_03965): signal peptidase I [K03100; EC 3.4.21.89]
* lepB (INT76_08645): signal peptidase I [K03100; EC 3.4.21.89]
* INT76_01255: signal peptidase II [K03101; EC 3.4.23.36]

The pathway described above: Protein export - Streptococcus oriscaviae
KEGG pathway sos03060
Class: Genetic Information Processing > Folding, sorting and degradation
